Pathway: beta-Alanine metabolism - Methanobrevibacter intestini G0370_i3
KEGG pathway mine00410
Organism: Methanobrevibacter intestini G0370_i3
Genes are placed on KEGG's reference pathway by orthology. The organism may not use every step.
Only part of this genome's gene assignments is listed here.
Class: Metabolism > Metabolism of other amino acids

## Reactions
L-Aspartate => beta-Alanine. L-Aspartate <=> beta-Alanine + CO2 (R00489, EC 4.1.1.11). Catalysed by tyrosine decarboxylase / aspartate 1-decarboxylase: mfnA (ACMC9J_03255).
